A KEGG organism pathway
Organism: Hevea brasiliensis (rubber tree) (Eukaryotes > Plants > Eudicots > Spurge family)
The steps and any description are KEGG's general ones. This genome's genes are matched to them by orthology.

[Reaction sequence 1 (genes listed for only part of it)]
1) D-Galactose <=> alpha-D-Galactose (R10619, EC 5.1.3.3). Catalysed by aldose 1-epimerase: 110671389, 110660390, 110660399, 110660418, 110644227, 110656381.
2) alpha-D-Galactose => alpha-D-Galactose 1-phosphate. Reaction R01092. No gene is listed for this step.
3) alpha-D-Galactose 1-phosphate + UDP-glucose <=> UDP-alpha-D-galactose + D-Glucose 1-phosphate. UDP-glucose + alpha-D-Galactose 1-phosphate <=> D-Glucose 1-phosphate + UDP-alpha-D-galactose (R00955, EC 2.7.7.12). Catalysed by UDPglucose--hexose-1-phosphate uridylyltransferase: 110659094.
4) UDP-alpha-D-galactose <=> UDP-glucose. UDP-glucose <=> UDP-alpha-D-galactose (R00291, EC 5.1.3.2). Catalysed by UDP-glucose 4-epimerase: 110656981, 110653447, 110648116, 110637059.

[Further reactions]
D-Tagatose 6-phosphate <=> D-Tagatose 1,6-bisphosphate. D-Tagatose 6-phosphate + ATP <=> D-Tagatose 1,6-bisphosphate + ADP (R03236, EC 2.7.1.11). Catalysed by 6-phosphofructokinase 1: 110645731, 110646547, 110667064, 110644063, 110657729, 110669036, 110669560, 110631560.
D-Tagatose 6-phosphate <=> D-Tagatose 1,6-bisphosphate. CTP + D-Tagatose 6-phosphate <=> CDP + D-Tagatose 1,6-bisphosphate (R03237, EC 2.7.1.11). Catalysed by 6-phosphofructokinase 1: 110645731, 110646547, 110667064, 110644063, 110657729, 110669036, 110669560, 110631560.
D-Tagatose 6-phosphate <=> D-Tagatose 1,6-bisphosphate. UTP + D-Tagatose 6-phosphate <=> UDP + D-Tagatose 1,6-bisphosphate (R03238, EC 2.7.1.11). Catalysed by 6-phosphofructokinase 1: 110645731, 110646547, 110667064, 110644063, 110657729, 110669036, 110669560, 110631560.
D-Tagatose 6-phosphate <=> D-Tagatose 1,6-bisphosphate. ITP + D-Tagatose 6-phosphate <=> IDP + D-Tagatose 1,6-bisphosphate (R03239, EC 2.7.1.11). Catalysed by 6-phosphofructokinase 1: 110645731, 110646547, 110667064, 110644063, 110657729, 110669036, 110669560, 110631560.
alpha-D-Galactose 1-phosphate <=> UDP-alpha-D-galactose. UTP + alpha-D-Galactose 1-phosphate <=> Diphosphate + UDP-alpha-D-galactose (R00502, EC 2.7.7.64). Catalysed by UDP-sugar pyrophosphorylase: 110647558, 110632622.
Lactose => alpha-D-Glucose + D-Galactose. Lactose + H2O <=> alpha-D-Glucose + D-Galactose (R01678, EC 3.2.1.23). Catalysed by beta-galactosidase: 110667408; beta-galactosidase: 110668067, 110668073.
alpha-D-Glucose <=> alpha-D-Glucose 6-phosphate. ATP + alpha-D-Glucose <=> ADP + alpha-D-Glucose 6-phosphate (R01786, EC 2.7.1.1). Catalysed by hexokinase: 110645727, 110655096, 110660437, 110662688, 110666461, 110651434, 110647576, 110638884.
Galactan => D-Galactose. Galactan + H2O <=> D-Galactose + Galactan (R01105, EC 3.2.1.23). Catalysed by beta-galactosidase: 110667408.
UDP-alpha-D-galactose => alpha-D-Galactosyl-(1->3)-1D-myo-inositol. UDP-alpha-D-galactose + myo-Inositol <=> UDP + alpha-D-Galactosyl-(1->3)-1D-myo-inositol (R01192, EC 2.4.1.123). Catalysed by inositol 3-alpha-galactosyltransferase: 110673142, 110669074, 110661755, 110672648, 110644586, 110644596, 110641639, 110637224, 110631626.
alpha-D-Galactosyl-(1->3)-1D-myo-inositol <=> D-Galactose + myo-Inositol. alpha-D-Galactosyl-(1->3)-1D-myo-inositol + H2O <=> myo-Inositol + D-Galactose (R01194, EC 3.2.1.22). Catalysed by alpha-galactosidase: 110669696, 110654552, 110661560, 110666614, 110648108, 110668068.
Sucrose + alpha-D-Galactosyl-(1->3)-1D-myo-inositol => Raffinose. alpha-D-Galactosyl-(1->3)-1D-myo-inositol + Sucrose <=> myo-Inositol + Raffinose (R02411, EC 2.4.1.82). Catalysed by raffinose synthase: 110646741, 110652213, 110653311, 110660051, 110641913.
Raffinose => Sucrose. Raffinose + H2O <=> D-Galactose + Sucrose (R01103, EC 3.2.1.22). Catalysed by alpha-galactosidase: 110669696, 110654552, 110661560, 110666614, 110648108, 110668068.
Sucrose => D-Glucose + D-Fructose. Sucrose + H2O <=> D-Fructose + D-Glucose (R00801, EC 3.2.1.20, 3.2.1.26). Catalysed by alpha-glucosidase: 110671529, 110634943, 110634971; beta-fructofuranosidase: 110645968, 110650692, 110669663, 110631756, 110641827, 110642279, 110642286, 110634081, 110631791.
Raffinose => Melibiose. Raffinose + H2O <=> Melibiose + D-Fructose (R02410, EC 3.2.1.26). Catalysed by beta-fructofuranosidase: 110645968, 110650692, 110669663, 110631756, 110641827, 110642279, 110642286, 110634081, 110631791.
Melibiose => D-Galactose + D-Glucose. Melibiose + H2O <=> D-Galactose + D-Glucose (R01101, EC 3.2.1.22). Catalysed by alpha-galactosidase: 110669696, 110654552, 110661560, 110666614, 110648108, 110668068.
Raffinose => Stachyose. alpha-D-Galactosyl-(1->3)-1D-myo-inositol + Raffinose <=> myo-Inositol + Stachyose (R03418, EC 2.4.1.67). Catalysed by stachyose synthetase: 110645696.
Stachyose => D-Galactose + Raffinose. Stachyose + H2O <=> Raffinose + D-Galactose (R03634, EC 3.2.1.22). Catalysed by alpha-galactosidase: 110669696, 110654552, 110661560, 110666614, 110648108, 110668068.
Stachyose => D-Gal alpha 1->6D-Gal alpha 1->6D-Glucose. Stachyose + H2O <=> D-Gal alpha 1->6D-Gal alpha 1->6D-Glucose + D-Fructose (R03635, EC 3.2.1.26). Catalysed by beta-fructofuranosidase: 110645968, 110650692, 110669663, 110631756, 110641827, 110642279, 110642286, 110634081, 110631791.
D-Gal alpha 1->6D-Gal alpha 1->6D-Glucose => Melibiose + D-Galactose. D-Gal alpha 1->6D-Gal alpha 1->6D-Glucose + H2O <=> D-Galactose + Melibiose (R05549, EC 3.2.1.22). Catalysed by alpha-galactosidase: 110669696, 110654552, 110661560, 110666614, 110648108, 110668068.
D-Glucose 1-phosphate <=> UDP-glucose. UTP + D-Glucose 1-phosphate <=> Diphosphate + UDP-glucose (R00289, EC 2.7.7.64, 2.7.7.9). Catalysed by UTP--glucose-1-phosphate uridylyltransferase: 110658155, 110637178, 110637615; UDP-sugar pyrophosphorylase: 110647558, 110632622.
D-Glucose 1-phosphate <=> alpha-D-Glucose 6-phosphate (R00959, EC 5.4.2.2). Catalysed by phosphoglucomutase: 110669754, 110670127, 110670188, 110632981.
3-beta-D-Galactosyl-sn-glycerol <=> Glycerol + D-Galactose. 3-beta-D-Galactosyl-sn-glycerol + H2O <=> D-Galactose + Glycerol (R01104, EC 3.2.1.22). Catalysed by alpha-galactosidase: 110669696, 110654552, 110661560, 110666614, 110648108, 110668068.
Epimelibiose <=> D-Mannose + D-Galactose. Epimelibiose + H2O <=> D-Mannose + D-Galactose (R01329, EC 3.2.1.22). Catalysed by alpha-galactosidase: 110669696, 110654552, 110661560, 110666614, 110648108, 110668068.
Melibiitol <=> D-Sorbitol + D-Galactose. Melibiitol + H2O <=> D-Sorbitol + D-Galactose (R02926, EC 3.2.1.22). Catalysed by alpha-galactosidase: 110669696, 110654552, 110661560, 110666614, 110648108, 110668068.

This pathway is Galactose metabolism - Hevea brasiliensis (rubber tree).
KEGG pathway hbr00052
Class: Metabolism > Carbohydrate metabolism
